Organism: Ciona intestinalis. Proteins placed by automatic annotation (unreviewed entries).

Sub-pathway: phosphatidylcholine from phosphocholine
Step 1 of 2: choline-phosphate cytidylyltransferase (EC 2.7.7.15). Genes: LOC100186551 (F6QWP6)
  phosphocholine + CTP + H(+) = CDP-choline + diphosphate [RHEA:18997]

Pathway: phosphatidylcholine biosynthesis (phospholipid metabolism) in Ciona intestinalis.
